Pathway: Biotin metabolism - Dermochelys coriacea (leatherback sea turtle)
KEGG pathway dcc00780
Organism: Dermochelys coriacea (leatherback sea turtle) (Eukaryotes > Animals > Reptiles > Testudines)
Derived from the reference map by orthology, which does not show that the pathway is active here.
Class: Metabolism > Metabolism of cofactors and vitamins

Biotin (vitamin H or vitamin B7) is the essential cofactor of biotin-dependent carboxylases, such as pyruvate carboxylase and acetyl-CoA carboxylase. Mammals cannot synthesize biotin, while in bacteria, fungi, and plants it is synthesized from pimelate thioester through different pathways. In E. coli and many organisms, pimelate thioester is derived from malonyl-ACP. The pathway starts with the methylation to malonyl-ACP methyl ester, followed by the fatty acid chain elongation cycle to form pimeloyl-ACP methyl ester, which is then demethylated to form pimeloyl-ACP. Pimeloyl-ACP is converted to biotin through the final four steps in the biotin bicyclic ring assembly, which are conserved among biotin-producing organisms. In B. subtilis, biotin is derived from pimeloyl-ACP formed by oxidative cleavage of long-chain acyl-ACPs. Some bacteria synthesize biotin from pimeloyl-CoA derived from pimelate. Biotin is covalently attached to biotin-dependent carboxylase by biotin protein ligase, also known as holocarboxylase synthase in mammals, to form an active holocarboxylase. After degradation of the biotinylated carboxylase into biocytin, it is further degraded by biotinidase to release free biotin, which is recycled in holocarboxylase synthesis. Biotin is catabolized by beta-oxidation of the valeric acid side chain or oxidation of sulfur in the heterocyclic ring.

Reactions
  Malonyl-[acp] methyl ester => 3-Ketoglutaryl-[acp] methyl ester. Malonyl-[acp] methyl ester + Malonyl-[acyl-carrier protein] <=> 3-Ketoglutaryl-[acp] methyl ester + CO2 + Acyl-carrier protein (R10115, EC 2.3.1.179). Catalysed by 3-oxoacyl-[acyl-carrier-protein] synthase II: OXSM (119850878).
  Glutaryl-[acp] methyl ester => 3-Ketopimeloyl-[acp] methyl ester. Glutaryl-[acp] methyl ester + Malonyl-[acyl-carrier protein] <=> 3-Ketopimeloyl-[acp] methyl ester + CO2 + Acyl-carrier protein (R10119, EC 2.3.1.179). Catalysed by 3-oxoacyl-[acyl-carrier-protein] synthase II: OXSM.
  Biotin => Biotinyl-5'-AMP. ATP + Biotin <=> Diphosphate + Biotinyl-5'-AMP (R01074, EC 6.3.4.10, 6.3.4.11, 6.3.4.15, 6.3.4.9). Catalysed by biotin---protein ligase: HLCS (119859772).
  Biotinyl-5'-AMP => Holo-[carboxylase]. Biotinyl-5'-AMP + Apo-[carboxylase] <=> AMP + Holo-[carboxylase] (R05145, EC 6.3.4.10, 6.3.4.11, 6.3.4.15, 6.3.4.9). Catalysed by biotin---protein ligase: HLCS.
  Biocytin => L-Lysine + Biotin. Biocytin + H2O <=> Biotin + L-Lysine (R01077, EC 3.5.1.12). Catalysed by biotinidase: BTD (119850380).
